Organism: Eucalyptus grandis
Source: MapMan bin assignment (PLAZA 5.0)

Genes assigned to this bin (5):
- Eucgr.I00621
- LOC104418390 (probable phytol kinase 3, chloroplastic)
- LOC104418392 (probable phytol kinase 2, chloroplastic)
- LOC104454124 (probable phytol kinase 1, chloroplastic)
- LOC104456195 (probable phytol kinase 2, chloroplastic)

MapMan bin: Redox homeostasis > tocopherol biosynthesis > phytol kinase (VTE5)
Identifier: 10.6.7
Parent bin: Redox homeostasis > tocopherol biosynthesis
